1944635.3 (emmamglass/ProbioticsAndWomensHealth): Fatty acid biosynthesis
Organism: Sutterella seckii
42 reactions and 20 genes.
The model file names no subsystems; reactions are grouped by the subsystem or pathway that their identifiers have in BiGG, VMH, KEGG or MetaCyc, so a group may be only a fragment of its pathway.
The model names genes by KEGG entries, such as sutk:FG381_03965. These are probably homologs, not this organism's own genes.

1. Fatty-Acid Synthase, EC 2.3.1.85, 2.3.1.86, 4.2.1.58
   (R)-3-Hydroxyoctanoyl-[acyl-carrier protein] ⇌ (2E)-Octenoyl-[acp] + H2O  (cytosol)
   Genes: sutk:FG381_03965

2. Enoyl-[Acyl-Carrier-Protein] Reductase (Nadph) (N-C8:0), EC 1.3.1.10, 1.3.1.39, 2.3.1.85
   NADPH + H+ + (2E)-Octenoyl-[acp] ⇌ NADP + Octanoyl-ACP  (cytosol)
   Genes: sutk:FG381_09570

3. 3-oxo-decanoyl-[acyl-carrier protein] synthase, EC 2.3.1.179, 2.3.1.180, 2.3.1.41
   Octanoyl-ACP + Malonyl-acyl-carrierprotein- ⇌ 3-oxodecanoyl-acp + CO2 + ACP  (cytosol)
   Genes: aok:A3BBH6_12050 or sutk:FG381_05335 or sutk:FG381_02675 or sutt:SUTMEG_12690 or sutk:FG381_02690

4. (3R)-3-Hydroxydecanoyl-[acyl-carrier-protein]:NADP+ oxidoreductase, EC 1.1.1.100, 2.3.1.85, 2.3.1.86
   NADP + (R)-3-Hydroxydecanoyl-[acyl-carrier protein] ⇌ NADPH + H+ + 3-oxodecanoyl-acp  (cytosol)
   Genes: sutk:FG381_05345 or sutk:FG381_02685

5. 3-oxo-hexanoyl-[acyl-carrier protein] synthase, EC 2.3.1.179, 2.3.1.180, 2.3.1.41
   Butyryl-ACP + Malonyl-acyl-carrierprotein- ⇌ 3-Oxohexanoyl-[acp] + ACP + CO2  (cytosol)
   Genes: aok:A3BBH6_12050 or sutk:FG381_05335 or sutk:FG381_02675 or sutt:SUTMEG_12690 or sutk:FG381_02690

6. 3-Hydroxyhexanoyl-[Acyl-Carrier Protein] Reductase, EC 1.1.1.100, 2.3.1.85, 2.3.1.86
   NADP + D-3-Hydroxyhexanoyl-[acp] ⇌ NADPH + 3-Oxohexanoyl-[acp]  (cytosol)
   Genes: sutk:FG381_05345 or sutk:FG381_02685

7. 3-oxoacyl-[acyl-carrier-protein] synthase, EC 2.3.1.179, 2.3.1.180, 2.3.1.41
   Myristoyl-ACP + Malonyl-acyl-carrierprotein- ⇌ 3-oxohexadecanoyl-acp + CO2 + ACP  (cytosol)
   Genes: aok:A3BBH6_12050 or sutk:FG381_05335 or sutk:FG381_02675 or sutt:SUTMEG_12690 or sutk:FG381_02690

8. (3R)-3-Hydroxypalmitoyl-[acyl-carrier-protein]:NADP+ oxidoreductase, EC 1.1.1.100, 2.3.1.85, 2.3.1.86
   NADP + 2 H+ + R-3-hydroxypalmitoyl-acyl-carrierprotein- ⇌ NADPH + 3-oxohexadecanoyl-acp  (cytosol)
   Genes: sutk:FG381_05345 or sutk:FG381_02685

9. Beta-Ketoacyl-Acp Synthetase, EC 2.3.1.179, 2.3.1.180, 2.3.1.41
   Dodecanoyl-ACP + Malonyl-acyl-carrierprotein- ⇌ 3-oxotetradecanoyl-acp + CO2 + ACP  (cytosol)
   Genes: aok:A3BBH6_12050 or sutk:FG381_05335 or sutk:FG381_02675 or sutt:SUTMEG_12690 or sutk:FG381_02690

10. 3-Oxo-Meristoyl-[Acyl-Carrier Protein] Reductase, EC 1.1.1.100, 2.3.1.85, 2.3.1.86
   NADP + HMA ⇌ NADPH + 3-oxotetradecanoyl-acp  (cytosol)
   Genes: sutk:FG381_05345 or sutk:FG381_02685

11. 3-oxo-octanoyl-[acyl-carrier protein] synthase, EC 2.3.1.179, 2.3.1.180, 2.3.1.41
   Hexanoyl-ACP + H+ + Malonyl-acyl-carrierprotein- ⇌ 3-oxooctanoyl-acp + CO2 + ACP  (cytosol)
   Genes: aok:A3BBH6_12050 or sutk:FG381_05335 or sutk:FG381_02675 or sutt:SUTMEG_12690 or sutk:FG381_02690

12. (3R)-3-Hydroxyoctanoyl-[acyl-carrier-protein]:NADP+ oxidoreductase, EC 1.1.1.100, 2.3.1.85, 2.3.1.86
   NADP + (R)-3-Hydroxyoctanoyl-[acyl-carrier protein] ⇌ NADPH + H+ + 3-oxooctanoyl-acp  (cytosol)
   Genes: sutk:FG381_05345 or sutk:FG381_02685

13. Acetoacetyl-[Acyl-Carrier Protein] Synthase, EC 2.3.1.179, 2.3.1.180, 2.3.1.41
   Acetyl-ACP + Malonyl-acyl-carrierprotein- ⇌ Acetoacetyl-ACP + CO2 + ACP  (cytosol)
   Genes: aok:A3BBH6_12050 or sutk:FG381_05335 or sutk:FG381_02675 or sutt:SUTMEG_12690 or sutk:FG381_02690

14. (3R)-3-Hydroxybutanoyl-[acyl-carrier protein]:NADP+ oxidoreductase, EC 1.1.1.100, 2.3.1.85, 2.3.1.86
   NADP + (R)-3-Hydroxybutanoyl-[acyl-carrier protein] ⇌ NADPH + Acetoacetyl-ACP  (cytosol)
   Genes: sutk:FG381_05345 or sutk:FG381_02685

15. 3-oxo-dodecanoyl-[acyl-carrier protein] synthase, EC 2.3.1.179, 2.3.1.180, 2.3.1.41
   Decanoyl-ACP + Malonyl-acyl-carrierprotein- ⇌ 3-oxododecanoyl-acp + CO2 + ACP  (cytosol)
   Genes: aok:A3BBH6_12050 or sutk:FG381_05335 or sutk:FG381_02675 or sutt:SUTMEG_12690 or sutk:FG381_02690

16. 3-Oxo-Dodecanoyl-[Acyl-Carrier Protein] Reductase, EC 1.1.1.100, 2.3.1.85, 2.3.1.86
   NADP + D-3-Hydroxydodecanoyl-[acp] ⇌ NADPH + 3-oxododecanoyl-acp  (cytosol)
   Genes: sutk:FG381_05345 or sutk:FG381_02685

17. 3-Oxoacyl-[Acyl-Carrier-Protein] Synthase Homolog, EC 2.3.1.-, 2.3.1.179, 2.3.1.41
   hexadecanoyl-acp + H+ + Malonyl-acyl-carrierprotein- ⇌ 3-Oxostearoyl-[acp] + CO2 + ACP  (cytosol)
   Genes: aok:A3BBH6_12050 or sutk:FG381_05335 or sutk:FG381_02675 or sutt:SUTMEG_12690 or sutk:FG381_02690

18. FabD, EC 2.3.1.39, 2.3.1.85, 2.3.1.86
   H+ + Malonyl-CoA + ACP ⇌ CoA + Malonyl-acyl-carrierprotein-  (cytosol)
   Genes: sutk:FG381_05350

19. Fatty-Acyl-Acp Hydrolase (N-C8:0), EC 3.1.2.-, 3.1.2.14
   H2O + Octanoyl-ACP ⇌ octanoate + H+ + ACP  (cytosol)
   Genes: rho:RHOM_02545

20. Fatty-Acyl-Acp Hydrolase (N-C10:0), EC 3.1.2.-, 3.1.2.14
   H2O + Decanoyl-ACP ⇌ Decanoate + H+ + ACP  (cytosol)
   Genes: rho:RHOM_02545

21. 3.1.2.21-RXN, EC 3.1.2.14
   H2O + Dodecanoyl-ACP ⇌ ddca + H+ + ACP  (cytosol)
   Genes: rho:RHOM_02545

22. Trans Oct-2-Enoyl-[Acp] Reductase, EC 1.3.1.9, 2.3.1.86
   NAD + Octanoyl-ACP ⇌ NADH + H+ + (2E)-Octenoyl-[acp]  (cytosol)
   Genes: sutk:FG381_09570

23. Fatty-Acid Synthase, EC 2.3.1.85, 2.3.1.86, 4.2.1.58
   D-3-Hydroxyhexanoyl-[acp] ⇌ (2E)-Hexenoyl-[acp] + H2O  (cytosol)
   Genes: sutk:FG381_03965

24. Enoyl-[Acyl-Carrier-Protein] Reductase (Nadph) (N-C6:0), EC 1.3.1.10, 1.3.1.39, 2.3.1.85
   NADPH + H+ + (2E)-Hexenoyl-[acp] ⇌ NADP + Hexanoyl-ACP  (cytosol)
   Genes: sutk:FG381_09570

25. Trans Hex-2-Enoyl-[Acp]-Reductase, EC 1.3.1.9, 2.3.1.86
   NAD + Hexanoyl-ACP ⇌ NADH + H+ + (2E)-Hexenoyl-[acp]  (cytosol)
   Genes: sutk:FG381_09570

26. Fatty-Acid Synthase, EC 2.3.1.85, 2.3.1.86, 4.2.1.58
   (R)-3-Hydroxydecanoyl-[acyl-carrier protein] ⇌ (2E)-Decenoyl-[acp] + H2O + H+  (cytosol)
   Genes: sutk:FG381_03965

27. 2enoyl-acp reductase (c10:0), EC 1.3.1.9, 2.3.1.86
   NAD + Decanoyl-ACP ⇌ NADH + 2 H+ + (2E)-Decenoyl-[acp]  (cytosol)
   Genes: sutk:FG381_09570

28. Enoyl-[Acyl-Carrier-Protein] Reductase (Nadph) (N-C10:0), EC 1.3.1.10, 2.3.1.85
   NADPH + 2 H+ + (2E)-Decenoyl-[acp] ⇌ NADP + Decanoyl-ACP  (cytosol)
   Genes: sutk:FG381_09570

29. Crotonoyl-[Acyl-Carrier-Protein] Hydratase, EC 4.2.1.58
   (R)-3-Hydroxybutanoyl-[acyl-carrier protein] ⇌ But-2-enoyl-[acyl-carrier protein] + H2O  (cytosol)
   Genes: sutk:FG381_03965

30. 2enoyl-acp reductase (c4:0), EC 1.3.1.9, 2.3.1.86
   NAD + Butyryl-ACP ⇌ NADH + 2 H+ + But-2-enoyl-[acyl-carrier protein]  (cytosol)
   Genes: sutk:FG381_09570

31. Enoyl-[Acyl-Carrier-Protein] Reductase (Nadph) (N-C4:0), EC 1.3.1.10
   NADPH + 2 H+ + But-2-enoyl-[acyl-carrier protein] ⇌ NADP + Butyryl-ACP  (cytosol)
   Genes: sutk:FG381_09570

32. Fatty-Acid Synthase, EC 2.3.1.85, 2.3.1.86, 4.2.1.58
   D-3-Hydroxydodecanoyl-[acp] ⇌ (2E)-Dodecenoyl-[acp] + H2O  (cytosol)
   Genes: sutk:FG381_03965

33. Trans Dodec-2-Enoyl-[Acp] Reductase, EC 1.3.1.9, 2.3.1.86
   NAD + Dodecanoyl-ACP ⇌ NADH + 2 H+ + (2E)-Dodecenoyl-[acp]  (cytosol)
   Genes: sutk:FG381_09570

34. Enoyl-[Acyl-Carrier-Protein] Reductase (Nadph) (N-C12:0), EC 1.3.1.10, 1.3.1.39, 2.3.1.85
   NADPH + 2 H+ + (2E)-Dodecenoyl-[acp] ⇌ NADP + Dodecanoyl-ACP  (cytosol)
   Genes: sutk:FG381_09570

35. Fatty-Acid Synthase, EC 2.3.1.85, 2.3.1.86, 4.2.1.59
   HMA ⇌ (2E)-Tetradecenoyl-[acp] + H2O  (cytosol)
   Genes: sutk:FG381_03965

36. C-acyltransferase(decarboxylating, oxoacyl- and enoyl-reducing), EC 1.3.1.9, 2.3.1.86
   NAD + Myristoyl-ACP ⇌ NADH + 2 H+ + (2E)-Tetradecenoyl-[acp]  (cytosol)
   Genes: sutk:FG381_09570

37. C-acyltransferase(decarboxylating, oxoacyl- and enoyl-reducing and, EC 1.3.1.10, 2.3.1.85
   NADP + Myristoyl-ACP ⇌ NADPH + 2 H+ + (2E)-Tetradecenoyl-[acp]  (cytosol)
   Genes: sutk:FG381_09570

38. Fatty-Acid Synthase, EC 2.3.1.85, 2.3.1.86, 4.2.1.61
   R-3-hydroxypalmitoyl-acyl-carrierprotein- + 2 H+ ⇌ (2E)-Hexadecenoyl-[acp] + H2O  (cytosol)
   Genes: sutk:FG381_03965

39. Hexadecanoyl-[Acyl-Carrier Protein:Malonyl-Coa, EC 1.3.1.10, 2.3.1.85
   NADPH + H+ + (2E)-Hexadecenoyl-[acp] ⇌ NADP + hexadecanoyl-acp  (cytosol)
   Genes: sutk:FG381_09570

40. 2enoyl-acp reductase (c16:0), EC 1.3.1.9, 2.3.1.86
   NAD + hexadecanoyl-acp ⇌ NADH + H+ + (2E)-Hexadecenoyl-[acp]  (cytosol)
   Genes: sutk:FG381_09570

41. ACCOACr, EC 6.4.1.2
   ATP + Acetyl-CoA + H2CO3 → Malonyl-CoA + ADP + Phosphate + H+  (cytosol)
   Genes: sutk:FG381_09305 or sutk:FG381_03360 or sutk:FG381_10715 or sutk:FG381_09310

42. Acyl-Coenzyme A Ligase, EC 6.2.1.3
   Palmitate + ATP + CoA → PPi + AMP + H+ + Palmitoyl-CoA  (cytosol)
   Genes: sutk:FG381_05240 or sutk:FG381_07670 or sutk:FG381_06795 or sutk:FG381_05235 or bgm:CAL15_20670

Genes: aok:A3BBH6_12050, sutk:FG381_05335, sutk:FG381_02675, sutt:SUTMEG_12690, sutk:FG381_02690, sutk:FG381_03965, sutk:FG381_09305, sutk:FG381_03360, sutk:FG381_10715, sutk:FG381_09310, sutk:FG381_05350, sutk:FG381_05240, sutk:FG381_07670, sutk:FG381_06795, sutk:FG381_05235, bgm:CAL15_20670, sutk:FG381_05345, sutk:FG381_02685, sutk:FG381_09570, rho:RHOM_02545